Flagellar assembly - Nitratireductor thuwali
KEGG pathway ntu02040
Organism: Nitratireductor thuwali (Prokaryotes > Bacteria > Alphaproteobacteria > Nitratireductor)
Derived from the reference map by orthology, which does not show that the pathway is active here.
Class: Cellular Processes > Cell motility

Genes
NTH_01257: flagellar basal body P-ring formation protein FlgA [K02386]
NTH_01253: flagellar basal-body rod protein FlgB [K02387]
flgC (NTH_01254): flagellar basal-body rod protein FlgC [K02388]
flgD (NTH_01277): flagellar basal-body rod modification protein FlgD [K02389]
flgE (NTH_01272): flagellar hook protein FlgE [K02390]
flgG_1 (NTH_01250): flagellar basal-body rod protein FlgF [K02391]
flgG_2 (NTH_01256): flagellar basal-body rod protein FlgG [K02392]
flgH (NTH_01260): flagellar L-ring protein FlgH [K02393]
flgI (NTH_01258): flagellar P-ring protein FlgI [K02394]
NTH_01282: peptidoglycan hydrolase FlgJ [K02395]
NTH_01273: flagellar hook-associated protein 1 [K02396]
NTH_01274: flagellar hook-associated protein 3 FlgL [K02397]
flhA_2 (NTH_01279): flagellar biosynthesis protein FlhA [K02400]
flhB (NTH_01244): flagellar biosynthesis protein FlhB [K02401]
fliC_1 (NTH_01263): flagellin [K02406]
fliC_2 (NTH_01264): flagellin [K02406]
fliE (NTH_01255): flagellar hook-basal body complex protein FliE [K02408]
fliF (NTH_01265): flagellar M-ring protein FliF [K02409]
fliG (NTH_01245): flagellar motor switch protein FliG [K02410]
ssaN (NTH_01251): flagellum-specific ATP synthase [K02412; EC 7.4.2.8]
NTH_01261: flagellar protein FliL [K02415]
NTH_01247: flagellar motor switch protein FliM [K02416]
fliN (NTH_01246): flagellar motor switch protein FliN [K02417]
fliP (NTH_01262): flagellar biosynthesis protein FliP [K02419]
fliQ (NTH_01278): flagellar biosynthesis protein FliQ [K02420]
NTH_01280: flagellar biosynthesis protein FliR [K02421]
motA (NTH_01248): chemotaxis protein MotA [K02556]
lafU (NTH_01267): chemotaxis protein MotB [K02557]
rpoD (NTH_00704): RNA polymerase primary sigma factor [K03086]
rpoN2 (NTH_02414): RNA polymerase sigma-54 factor [K03092]
NTH_01268: chemotaxis protein MotC [K10564]
NTH_01269: chemotaxis protein MotD [K10565]
